A KEGG organism pathway
Organism: Phocaeicola vulgatus (Prokaryotes > Bacteria > Bacteroidota > Phocaeicola)
Genes are placed on KEGG's reference pathway by orthology. The organism may not use every step.

[Reactions]
L-Glutamate => L-Glutamyl 5-phosphate. ATP + L-Glutamate <=> ADP + L-Glutamyl 5-phosphate (R00239, EC 2.7.2.11). Catalysed by glutamate 5-kinase: BVU_0553.
L-Glutamyl 5-phosphate => L-Glutamate 5-semialdehyde. L-Glutamate 5-semialdehyde + Orthophosphate + NADP+ <=> L-Glutamyl 5-phosphate + NADPH + H+ (R03313, EC 1.2.1.41). Catalysed by glutamate-5-semialdehyde dehydrogenase: BVU_0552.

The pathway described above: Carbapenem biosynthesis - Phocaeicola vulgatus
KEGG pathway bvu00332
Class: Metabolism > Biosynthesis of other secondary metabolites
